Organism: Mola mola. Proteins placed by automatic annotation (unreviewed entries).

Sub-pathway: protein N(6)-(lipoyl)lysine from octanoyl-[acyl-carrier-protein]
Step 1 of 2: lipoyl(octanoyl) transferase (EC 2.3.1.181). Genes: ENSMMOG00000009495.1 (A0A3Q3WCT0)
  octanoyl-[ACP] + L-lysyl-[protein] = N(6)-octanoyl-L-lysyl-[protein] + holo-[ACP] + H(+) [RHEA:17665]
Step 2 of 2: lipoyl synthase (EC 2.8.1.8). Genes: LIAS (A0A3Q3W5I1)
  [[Fe-S] cluster scaffold protein carrying a second [4Fe-4S](2+) cluster] + N(6)-octanoyl-L-lysyl-[protein] + 2 oxidized [2Fe-2S]-[ferredoxin] + 2 S-adenosyl-L-methionine + 4 H(+) = [[Fe-S] cluster scaffold protein] + N(6)-[(R)-dihydrolipoyl]-L-lysyl-[protein] + 4 Fe(3+) + 2 hydrogen sulfide + 2 5'-deoxyadenosine + 2 L-methionine + 2 reduced [2Fe-2S]-[ferredoxin] [RHEA:16585]

Pathway: protein lipoylation via endogenous pathway (protein modification) in Mola mola.
